phaeogem Halopteris paniculata: sphingolipid biosynthesis (yeast)
Organism: Halopteris paniculata
5 reactions and 19 genes.

- stearoyl-CoA + L-serine + H+ -> C20 3-dehydrosphinganine + CO2 + CoA in the cytosol. RXN-20396, encoded by (H_paniculata_contig838_16390_1) or (H_paniculata_contig2115_5533_1) or (H_paniculata_contig2115_5533_1 and H_paniculata_contig296_8045_1) or (H_paniculata_contig296_8045_1) or (H_paniculata_contig49754_12175_1 and H_paniculata_contig44368_11211_1 and H_paniculata_contig4343_11066_1 and H_paniculata_contig32184_8665_1 and H_paniculata_contig40375_10449_1 and H_paniculata_contig185_4557_1 and H_paniculata_contig32183_8664_1 and H_paniculata_contig30453_8250_1 and H_paniculata_contig46484_11597_1 and H_paniculata_contig31790_8563_1 and H_paniculata_contig33481_8968_1 and H_paniculata_contig15558_3243_1 and H_paniculata_contig32767_8793_1).
- C20 3-dehydrosphinganine + NADPH + H+ -> C20 sphinganine + NADP+ in the cytosol. RXN-12642, encoded by (H_paniculata_contig3591_9532_1) or (H_paniculata_contig5776_13364_1).
- a 1-phosphatidyl-1D-myo-inositol + a very-long-chain (2'R)-2'-hydroxy-phytoceramide -> a 1,2-diacyl-sn-glycerol + (4R)-4-hydroxy-N-[(2R)-2-hydroxy-very-long-chain-acyl]-1-O-[(1D-myo-inositol-1-O-yl)hydroxyphosphoryl]sphinganine in the cytosol. inositol phosphoceramide synthase, encoded by H_paniculata_contig6024_13697_1.
- palmitoyl-CoA + L-serine + H+ -> 3-dehydrosphinganine + CO2 + CoA in the cytosol. Palmitoyl-CoA:L-serine C-palmitoyltransferase (decarboxylating), encoded by (H_paniculata_contig838_16390_1) or (H_paniculata_contig2115_5533_1) or (H_paniculata_contig2115_5533_1 and H_paniculata_contig296_8045_1) or (H_paniculata_contig296_8045_1) or (H_paniculata_contig49754_12175_1 and H_paniculata_contig44368_11211_1 and H_paniculata_contig4343_11066_1 and H_paniculata_contig32184_8665_1 and H_paniculata_contig40375_10449_1 and H_paniculata_contig185_4557_1 and H_paniculata_contig32183_8664_1 and H_paniculata_contig30453_8250_1 and H_paniculata_contig46484_11597_1 and H_paniculata_contig31790_8563_1 and H_paniculata_contig33481_8968_1 and H_paniculata_contig15558_3243_1 and H_paniculata_contig32767_8793_1).
- 3-dehydrosphinganine + NADPH + H+ -> sphinganine + NADP+ in the cytosol. Sphinganine:NADP+ 3-oxidoreductase, encoded by (H_paniculata_contig3591_9532_1) or (H_paniculata_contig5776_13364_1).